Nucleotides and nucleic acids in Gramella forsetii KT0803
Subsystem of EMBL GEMs Gramella forsetii KT0803, a genome-scale metabolic model of Gramella forsetii KT0803. It holds 5 reactions and 4 genes.
The model file names no subsystems; reactions are grouped by the subsystem or pathway that their identifiers have in BiGG, VMH, KEGG or MetaCyc, so a group may be only a fragment of its pathway.

1. 3  nucleotidase  guanosine 3  phosphate, EC 3.1.3.6
   H2O + 3'-GMP → Guanosine + Phosphate  (cytosol)
   Genes: WP_011708558.1

2. Deoxycytidine kinase, EC 2.7.1.145, 2.7.1.213, 2.7.1.74
   ATP + Deoxycytidine → ADP + DCMP + H+  (cytosol)
   Genes: WP_011708227.1

3. Deoxyinosine kinase
   ATP + Deoxyinosine → ADP + DIMP  (cytosol)
   Genes: WP_011708172.1

4. Phosphoribosylaminoimidazole synthetase, EC 6.3.3.1
   ATP + 2-(Formamido)-N1-(5-phospho-D-ribosyl)acetamidine → ADP + 5-amino-1-(5-phospho-D-ribosyl)imidazole + H+ + Phosphate  (cytosol)
   Genes: WP_011708393.1

5. Uricase, EC 1.7.3.3
   2 H2O + O2 + Urate → Allantoin + CO2 + Hydrogen peroxide  (cytosol)